L-methionine biosynthesis via de novo pathway in Acetivibrio thermocellus ATCC 27405

Class: Amino-acid biosynthesis. Proteins placed by automatic annotation (unreviewed entries).

Sub-pathway: L-homoserine from L-aspartate
Step 1 of 3: aspartate kinase (EC 2.7.2.4). Genes: Cthe_1375 (A3DF78)
  L-aspartate + ATP = 4-phospho-L-aspartate + ADP [RHEA:23776]
Step 2 of 3: aspartate-semialdehyde dehydrogenase (EC 1.2.1.11). Genes: asd (Cthe_0961, A3DE16)
  L-aspartate 4-semialdehyde + phosphate + NADP(+) = 4-phospho-L-aspartate + NADPH + H(+) [RHEA:24284]
Step 3 of 3: homoserine dehydrogenase (EC 1.1.1.3). Genes: Cthe_0290 (A3DC50), Cthe_1376 (A3DF79)
  L-homoserine + NADP(+) = L-aspartate 4-semialdehyde + NADPH + H(+) [RHEA:15761]

Sub-pathway: L-methionine from L-homocysteine (MetH route)
Step 1 of 1: methionine synthase (EC 2.1.1.13). Genes: Cthe_0645 (A3DD51)
  (6S)-5-methyl-5,6,7,8-tetrahydrofolate + L-homocysteine = (6S)-5,6,7,8-tetrahydrofolate + L-methionine [RHEA:11172]
